Organism: Lotus japonicus
Source: MapMan bin assignment (PLAZA 5.0)

Component LFR (1):
Lj6g0016373

Component G2481-1 (2):
Lj2g0024874, Lj4g0011011

Component DSSP-related (2):
Lj1g0009803, Lj4g0026422

Component LUH (6):
Lj1g0000004, Lj4g0001690, Lj1g0001170, Lj6g0026610, Lj5g0025520, Lj1g0022487

MapMan bin: Chromatin organisation > nucleosome remodeling > SWI/SNF chromatin remodeling complexes > plant-specific components
Identifier: 12.4.1.3
Parent bin: Chromatin organisation > nucleosome remodeling > SWI/SNF chromatin remodeling complexes
Child terms with annotated genes: Chromatin organisation > nucleosome remodeling > SWI/SNF chromatin remodeling complexes > plant-specific components > component LFR (1); Chromatin organisation > nucleosome remodeling > SWI/SNF chromatin remodeling complexes > plant-specific components > component G2481-1 (2); Chromatin organisation > nucleosome remodeling > SWI/SNF chromatin remodeling complexes > plant-specific components > component DSSP-related (2); Chromatin organisation > nucleosome remodeling > SWI/SNF chromatin remodeling complexes > plant-specific components > component LUH (6)
